Arginine biosynthesis in Coxiella burnetii Dugway 5J108-111

Genome GCF_000017105.1 (Gammaproteobacteria); 3 of 12 orthologous groups present.

- ArgE, Acetylornithine deacetylase (COG0624; EC 3.5.1.16): CBUD_RS03405 (WP_005771873.1, 374 aa), CBUD_RS09970 (WP_011997367.1, 480 aa)
- CarA, Carbamoylphosphate synthase small subunit (COG0505; EC 6.3.5.5): CBUD_RS06880 (WP_011997055.1, 402 aa)
- CarB, Carbamoylphosphate synthase large subunit (COG0458; EC 6.3.5.5): CBUD_RS06875 (WP_011997054.1, 1073 aa)
Not found in this genome: ArgA (COG1246), ArgJ (COG1364), ArgB (COG0548), ArgC (COG0002), ArgD (COG0160), ArgD (COG4992), ArgF (COG0078), ArgG (COG0137), ArgH (COG0165)
